Pathway: Cytoskeleton in muscle cells - Dendroctonus ponderosae (mountain pine beetle)
KEGG pathway dpa04820
Organism: Dendroctonus ponderosae (mountain pine beetle) (Eukaryotes > Animals > Insects > Coleoptera)
Derived from the reference map by orthology, which does not show that the pathway is active here.
Class: Cellular Processes > Cell motility

Genes:
109543105: collagen alpha-1(V) chain [K19721]
109544991: collagen alpha-2(IX) chain [K08131]
109534068: cartilage oligomeric matrix protein isoform X1 [K04659]
109538766: fibrillin-2 [K23342]
Col4a1 (109538611): collagen alpha-1(IV) chain [K06237]
109538613: collagen alpha-5(IV) chain [K06237]
109532873: fibulin-2 [K17307]
109535374: nidogen [K06826]
109541061: syndecan [K16336]
109533302: laminin subunit alpha-1 [K05637]
109533948: integrin alpha-4 isoform X1 [K06483]
mys (109545435): integrin beta-PS isoform X2 [K05719]
rhea (109534105): talin-1 isoform X1 [K06271]
109537106: vinculin isoform X1 [K05700]
109534455: actin, muscle [K05692]
109536631: actin-5C [K05692]
109538069: actin, muscle [K05692]
109544131: actin, cytoplasmic [K05692]
125502359: actin-5C [K05692]
109544333: dystroglycan 1 [K06265]
109539679: epsilon-sarcoglycan isoform X1 [K27061]
109532775: uncharacterized protein LOC109532775 [K12566]
109546433: delta-sarcoglycan isoform X1 [K12563]
109539396: uncharacterized protein LOC109539396 [K22194]
109546304: beta-1-syntrophin [K24064]
109541511: sodium/potassium-transporting ATPase subunit alpha [K01539; EC 7.2.2.13]
Atpalpha (109543820): sodium/potassium-transporting ATPase subunit alpha isoform X1 [K01539; EC 7.2.2.13]
109532884: sodium/potassium-transporting ATPase subunit beta-2 [K01540]
109535778: sodium/potassium-transporting ATPase subunit beta-1 [K01540]
109542264: sodium/potassium-transporting ATPase subunit beta-2 [K01540]
109546159: spectrin alpha chain isoform X1 [K06114]
125504101: spectrin alpha chain-like isoform X1 [K06114]
kst (109532842): spectrin beta chain, non-erythrocytic 1 isoform X1 [K06115]
beta-Spec (109538107): spectrin beta chain [K06115]
109536023: muscle LIM protein Mlp84B isoform X1 [K09377]
Mhc (109544441): myosin heavy chain, muscle isoform X6 [K17751]
zip (109538954): myosin heavy chain, non-muscle isoform X1 [K10352]
109546180: troponin T, skeletal muscle isoform X1 [K12046]
109546181: troponin T [K12046]
wupA (109535515): troponin I isoform X1 [K12044]
109536519: tropomyosin-1, isoforms 9A/A/B isoform X1 [K10373]
109536522: tropomyosin-1 [K10373]
109536987: muscle M-line assembly protein unc-89 isoform X1 [K12567; EC 2.7.11.1]
109536992: titin isoform X1 [K12567; EC 2.7.11.1]
109536993: titin [K12567; EC 2.7.11.1]
cpa (109535079): F-actin-capping protein subunit alpha [K10364]
cpb (109544657): F-actin-capping protein subunit beta [K10365]
Zasp52 (109538633): PDZ and LIM domain protein Zasp isoform X1 [K19867]
109538129: tropomodulin-1 isoform X1 [K10370]
109541313: formin-like protein [K23957]
109541446: inverted formin-2 [K23958]
DAAM (109541358): disheveled-associated activator of morphogenesis 1 [K04512]
dia (109533699): protein diaphanous isoform X1 [K05741]
109539721: formin-2 isoform X1 [K02184]
109542795: enolase [K01689; EC 4.2.1.11]
109546154: enolase [K01689; EC 4.2.1.11]
109534489: ankyrin-3 isoform X1 [K09255]
109536103: ankyrin-3 [K09255]
125503637: ankyrin-3-like isoform X1 [K09255]
109536405: AMP deaminase 2 [K01490; EC 3.5.4.6]
Msp300 (109542034): muscle-specific protein 300 kDa [K19326]
109542039: muscle-specific protein 300 kDa [K19326]
Tmem43 (109542407): transmembrane protein 43 homolog [K27488]
109540046: lamin Dm0 [K07611]
